L-proline degradation into L-glutamate in Rhodovulum kholense

Class: Amino-acid degradation. Proteins placed by automatic annotation (unreviewed entries).

Sub-pathway: L-glutamate from L-proline
Step 2 of 2: L-glutamate gamma-semialdehyde dehydrogenase (EC 1.2.1.88); proline dehydrogenase (EC 1.5.5.2). Genes: C8N38_101251 (A0A8E3AS99)
  L-glutamate 5-semialdehyde + NAD(+) + H2O = L-glutamate + NADH + 2 H(+) [RHEA:30235]
  L-proline + a quinone = (S)-1-pyrroline-5-carboxylate + a quinol + H(+) [RHEA:23784]
